MapMan bin: Carbohydrate metabolism > mannose metabolism > aldose 6-phosphate reductase
Species: Cucumis sativus L.
Database: MapMan bin assignment (PLAZA 5.0)
Identifier: 3.6.3
Parent bin: Carbohydrate metabolism > mannose metabolism

Genes assigned to this bin (4):
- CsaV3_4G030020
- CsaV3_7G000440
- CsaV3_7G000450
- CsaV3_7G000460
